maker-scaffold2641-augustus-gene-0.22 targets
Eragrostis tef, PlantRegMap

Method: promoter scan with the factor's binding motif, no further support

Genes with the motif in their promoter (604):
maker-scaffold11719-snap-gene-0.19, snap_masked-scaffold7419-abinit-gene-0.14, maker-scaffold9300-snap-gene-0.20, maker-scaffold88-snap-gene-0.25, maker-scaffold3264-snap-gene-0.27, maker-scaffold2604-snap-gene-0.24, maker-scaffold1240-augustus-gene-1.42, maker-scaffold973-snap-gene-0.31, snap_masked-scaffold2540-abinit-gene-1.7, maker-scaffold2112-augustus-gene-3.26, snap_masked-scaffold5350-abinit-gene-0.24, maker-scaffold1037-augustus-gene-0.28, maker-scaffold1418-snap-gene-1.50, snap_masked-scaffold7145-abinit-gene-0.16, augustus_masked-scaffold3443-abinit-gene-0.0, maker-scaffold3223-augustus-gene-1.56, maker-scaffold13239-augustus-gene-0.22, maker-scaffold1509-augustus-gene-0.30, snap_masked-scaffold373-abinit-gene-0.22, augustus_masked-scaffold398-abinit-gene-1.22, maker-scaffold1167-augustus-gene-0.15, maker-scaffold2153-augustus-gene-0.21, snap_masked-scaffold7369-abinit-gene-0.18, maker-scaffold6852-snap-gene-0.30, maker-scaffold1156-augustus-gene-1.30,
augustus_masked-scaffold1173-abinit-gene-0.7, maker-scaffold794-snap-gene-0.23, maker-scaffold5421-snap-gene-0.54, maker-scaffold4924-snap-gene-2.18, maker-scaffold287-augustus-gene-0.42, maker-scaffold10010-augustus-gene-0.12, maker-scaffold3349-augustus-gene-0.34, snap_masked-scaffold5659-abinit-gene-0.30, maker-scaffold4841-snap-gene-0.32, maker-scaffold4434-snap-gene-0.15, maker-scaffold1859-augustus-gene-1.32, maker-scaffold7243-augustus-gene-1.28, maker-scaffold16893-augustus-gene-0.6, maker-scaffold4242-augustus-gene-0.33, maker-scaffold15187-snap-gene-0.17, augustus_masked-scaffold9168-abinit-gene-0.4, maker-scaffold7419-augustus-gene-1.11, maker-scaffold1664-augustus-gene-0.44, maker-scaffold2217-snap-gene-0.37, maker-scaffold1483-snap-gene-0.38, maker-scaffold8020-snap-gene-0.30, maker-scaffold190-snap-gene-1.32, maker-scaffold2811-snap-gene-0.36, maker-scaffold462-augustus-gene-3.33, maker-scaffold1063-augustus-gene-1.17,
maker-scaffold6654-augustus-gene-0.22, maker-scaffold1116-augustus-gene-0.37, snap_masked-scaffold4531-abinit-gene-0.18, maker-scaffold867-snap-gene-0.45, maker-scaffold983-augustus-gene-0.36, maker-scaffold13950-snap-gene-0.7, maker-scaffold5298-augustus-gene-0.29, maker-scaffold4896-snap-gene-0.27, maker-scaffold8444-augustus-gene-1.21, maker-scaffold7165-snap-gene-0.31, maker-scaffold11293-augustus-gene-0.28, maker-scaffold3572-augustus-gene-0.40, snap_masked-scaffold2261-abinit-gene-0.22, maker-scaffold7873-snap-gene-0.2, snap_masked-scaffold3078-abinit-gene-3.19, maker-scaffold3042-snap-gene-0.43, maker-scaffold7005-augustus-gene-0.28, maker-scaffold2759-augustus-gene-0.17, maker-scaffold3074-augustus-gene-1.13, maker-scaffold6299-augustus-gene-0.11, maker-scaffold521-augustus-gene-1.24, maker-scaffold1062-augustus-gene-0.34, maker-scaffold8699-snap-gene-0.7, augustus_masked-scaffold9300-abinit-gene-0.3, augustus_masked-scaffold8935-abinit-gene-0.0,
maker-scaffold954-snap-gene-0.49, maker-scaffold815-augustus-gene-1.36, maker-scaffold5907-snap-gene-0.27, snap_masked-scaffold10318-abinit-gene-0.17, augustus_masked-C8321503-abinit-gene-0.0, maker-scaffold5681-snap-gene-0.39, snap_masked-scaffold2236-abinit-gene-1.36, maker-scaffold556-augustus-gene-0.34, maker-scaffold7030-snap-gene-0.54, augustus_masked-scaffold2327-abinit-gene-1.9, maker-scaffold661-snap-gene-1.52, maker-scaffold1418-snap-gene-1.53, maker-scaffold2620-snap-gene-0.26, maker-scaffold1750-augustus-gene-1.35, maker-scaffold1834-augustus-gene-0.45, maker-scaffold6973-augustus-gene-0.25, maker-scaffold9990-augustus-gene-0.2, maker-scaffold664-augustus-gene-2.28, maker-scaffold3097-augustus-gene-0.23, maker-scaffold781-augustus-gene-1.37, maker-scaffold2606-snap-gene-0.36, augustus_masked-scaffold1305-abinit-gene-1.6, maker-scaffold3078-snap-gene-2.35, maker-scaffold5283-snap-gene-0.51, maker-scaffold589-augustus-gene-0.32,
maker-scaffold2906-snap-gene-1.39, maker-scaffold2923-snap-gene-1.43, maker-scaffold3025-augustus-gene-0.20, augustus_masked-scaffold4172-abinit-gene-0.2, maker-scaffold4573-augustus-gene-0.21, snap_masked-scaffold1732-abinit-gene-1.14, maker-scaffold8112-augustus-gene-0.26, maker-scaffold8934-snap-gene-1.40, snap_masked-scaffold2617-abinit-gene-0.20, maker-scaffold3378-augustus-gene-1.41, maker-scaffold6469-snap-gene-0.39, maker-scaffold19563-snap-gene-0.3, maker-scaffold48-augustus-gene-2.40, maker-scaffold21736-augustus-gene-0.2, maker-scaffold660-snap-gene-0.33, maker-scaffold10781-augustus-gene-0.15, augustus_masked-scaffold1252-abinit-gene-0.6, maker-scaffold4172-snap-gene-0.38, maker-scaffold4167-augustus-gene-0.12, maker-scaffold6571-snap-gene-1.24, maker-scaffold14882-snap-gene-0.2, maker-scaffold13673-snap-gene-0.0, snap_masked-scaffold3145-abinit-gene-1.29, maker-scaffold2063-snap-gene-1.35, maker-scaffold1751-snap-gene-1.26,
maker-scaffold1536-augustus-gene-1.36, maker-scaffold20-augustus-gene-2.31, maker-scaffold9846-snap-gene-0.29, augustus_masked-scaffold3854-abinit-gene-0.4, maker-scaffold5640-augustus-gene-0.28, maker-scaffold5960-augustus-gene-0.30, maker-scaffold1603-snap-gene-0.33, maker-scaffold699-augustus-gene-1.36, maker-scaffold789-augustus-gene-1.23, maker-scaffold4372-augustus-gene-0.18, maker-scaffold2251-snap-gene-0.26, snap_masked-scaffold4163-abinit-gene-1.22, augustus_masked-scaffold1152-abinit-gene-2.4, maker-scaffold9064-snap-gene-1.29, maker-scaffold4767-augustus-gene-0.15, maker-scaffold2950-snap-gene-1.60, maker-scaffold6033-augustus-gene-0.25, maker-scaffold3685-augustus-gene-1.45, maker-scaffold1595-augustus-gene-1.19, maker-scaffold2155-augustus-gene-3.38, maker-scaffold7091-augustus-gene-0.34, maker-scaffold5902-snap-gene-0.6, maker-scaffold9684-augustus-gene-0.9, maker-scaffold905-augustus-gene-0.33, snap_masked-scaffold324-abinit-gene-1.22,
maker-scaffold2192-augustus-gene-2.21, maker-scaffold2055-snap-gene-1.39, maker-scaffold5315-augustus-gene-0.30, maker-scaffold346-snap-gene-1.50, snap_masked-scaffold11835-abinit-gene-0.11, maker-scaffold9839-snap-gene-0.31, maker-scaffold781-augustus-gene-4.35, maker-scaffold36-augustus-gene-1.22, snap_masked-scaffold1603-abinit-gene-0.23, maker-scaffold12628-augustus-gene-0.18, augustus_masked-scaffold8691-abinit-gene-0.2, maker-scaffold3057-snap-gene-1.21, maker-scaffold4166-augustus-gene-0.7, snap_masked-scaffold201-abinit-gene-0.9, maker-scaffold8-augustus-gene-0.44, maker-scaffold17489-snap-gene-0.21, maker-scaffold4685-augustus-gene-0.33, snap_masked-scaffold4428-abinit-gene-0.16, maker-scaffold2462-snap-gene-0.35, maker-scaffold5572-snap-gene-0.35, maker-scaffold9013-augustus-gene-0.26, maker-scaffold2074-snap-gene-2.49, maker-scaffold2894-snap-gene-0.31, maker-scaffold7697-snap-gene-0.24, maker-scaffold243-snap-gene-0.33,
augustus_masked-scaffold3896-abinit-gene-0.3, snap_masked-scaffold2921-abinit-gene-0.3, maker-scaffold1668-snap-gene-0.52, augustus_masked-scaffold362-abinit-gene-1.9, maker-scaffold1028-augustus-gene-0.34, maker-scaffold4779-augustus-gene-1.46, maker-scaffold2418-augustus-gene-0.31, maker-scaffold5368-augustus-gene-1.30, maker-scaffold7906-augustus-gene-0.19, maker-scaffold12427-snap-gene-0.0, maker-scaffold8463-snap-gene-0.51, snap_masked-scaffold1302-abinit-gene-2.32, augustus_masked-scaffold243-abinit-gene-1.5, maker-scaffold1514-augustus-gene-0.34, maker-scaffold3182-snap-gene-0.44, maker-scaffold890-snap-gene-0.36, maker-scaffold4380-augustus-gene-0.32, maker-scaffold6753-augustus-gene-0.36, maker-scaffold7986-augustus-gene-0.20, maker-scaffold321-snap-gene-1.44, maker-scaffold895-augustus-gene-1.56, snap_masked-scaffold4140-abinit-gene-0.26, maker-scaffold109-snap-gene-0.37, maker-scaffold13740-snap-gene-0.20, augustus_masked-scaffold3846-abinit-gene-0.3,
maker-scaffold1823-augustus-gene-1.22, maker-scaffold10250-augustus-gene-0.33, maker-scaffold683-snap-gene-0.54, snap_masked-scaffold1459-abinit-gene-0.29, maker-scaffold3724-augustus-gene-2.9, maker-scaffold2958-snap-gene-0.28, snap_masked-scaffold1621-abinit-gene-1.21, maker-scaffold815-snap-gene-0.16, maker-scaffold7069-snap-gene-0.33, snap_masked-scaffold900-abinit-gene-0.20, maker-scaffold6313-snap-gene-0.34, snap_masked-scaffold4692-abinit-gene-0.10, maker-scaffold1946-snap-gene-0.48, maker-scaffold532-snap-gene-0.25, maker-scaffold6351-augustus-gene-0.34, maker-scaffold3548-snap-gene-0.49, maker-scaffold2838-snap-gene-1.20, maker-scaffold3548-augustus-gene-1.44, maker-scaffold3-snap-gene-0.39, maker-scaffold118-augustus-gene-2.33, maker-scaffold4579-snap-gene-0.36, maker-scaffold5353-snap-gene-0.34, augustus_masked-scaffold4722-abinit-gene-0.2, maker-scaffold3595-augustus-gene-0.25, maker-scaffold5609-augustus-gene-1.39,
maker-scaffold747-augustus-gene-1.33, maker-scaffold5974-augustus-gene-0.14, maker-scaffold2318-snap-gene-1.46, augustus_masked-scaffold1910-abinit-gene-0.7, snap_masked-scaffold21007-abinit-gene-0.0, maker-scaffold6078-snap-gene-1.42, maker-scaffold4129-augustus-gene-1.21, maker-scaffold1064-augustus-gene-3.14, snap_masked-scaffold981-abinit-gene-0.13, augustus_masked-scaffold10015-abinit-gene-0.6, maker-scaffold6855-augustus-gene-0.14, maker-scaffold2165-snap-gene-0.35, maker-scaffold11737-augustus-gene-0.8, maker-scaffold5640-augustus-gene-0.32, snap_masked-scaffold2422-abinit-gene-0.13, maker-scaffold357-snap-gene-1.33, maker-scaffold474-augustus-gene-1.31, maker-scaffold6319-augustus-gene-0.25, maker-scaffold2850-augustus-gene-0.30, maker-scaffold7669-snap-gene-0.19, augustus_masked-scaffold449-abinit-gene-1.4, maker-scaffold1595-snap-gene-0.27, maker-scaffold3006-augustus-gene-0.18, maker-scaffold1274-augustus-gene-0.34, maker-scaffold231-augustus-gene-0.32,
snap_masked-scaffold2381-abinit-gene-0.25, maker-scaffold1278-augustus-gene-1.27, snap_masked-scaffold2349-abinit-gene-0.10, maker-scaffold3162-augustus-gene-0.35, maker-scaffold10211-augustus-gene-0.2, maker-scaffold130-augustus-gene-3.43, maker-scaffold7243-augustus-gene-0.16, maker-scaffold8077-augustus-gene-0.34, maker-scaffold8505-snap-gene-0.24, maker-scaffold399-augustus-gene-0.37, maker-scaffold750-augustus-gene-1.36, maker-scaffold2938-snap-gene-2.20, maker-scaffold553-augustus-gene-6.18, maker-scaffold1301-snap-gene-0.43, snap_masked-scaffold11917-abinit-gene-0.15, maker-scaffold4547-snap-gene-0.28, maker-scaffold8462-augustus-gene-0.34, maker-scaffold6002-augustus-gene-0.14, maker-scaffold9516-snap-gene-0.57, maker-scaffold8939-augustus-gene-0.20, maker-scaffold973-snap-gene-3.39, maker-scaffold159-augustus-gene-1.51, augustus_masked-scaffold3308-abinit-gene-1.1, maker-scaffold5237-augustus-gene-0.21, maker-scaffold4787-snap-gene-0.16,
maker-scaffold2209-augustus-gene-0.27, maker-scaffold494-augustus-gene-1.25, maker-scaffold11835-augustus-gene-0.31, maker-scaffold8240-augustus-gene-0.20, maker-scaffold1438-snap-gene-0.29, maker-scaffold11-snap-gene-0.17, maker-scaffold1325-augustus-gene-1.39, maker-scaffold4429-augustus-gene-0.21, maker-scaffold696-augustus-gene-0.27, maker-scaffold371-augustus-gene-2.35, maker-scaffold4380-snap-gene-0.39, snap_masked-scaffold6048-abinit-gene-0.23, maker-scaffold3330-snap-gene-0.29, maker-scaffold552-snap-gene-0.41, snap_masked-scaffold11676-abinit-gene-0.9, augustus_masked-scaffold3081-abinit-gene-0.2, snap_masked-scaffold3399-abinit-gene-0.10, maker-scaffold1326-augustus-gene-1.17, maker-scaffold1669-augustus-gene-3.32, maker-scaffold3122-snap-gene-0.18, snap_masked-scaffold1098-abinit-gene-1.23, maker-scaffold2209-snap-gene-1.56, augustus_masked-scaffold942-abinit-gene-1.8, maker-scaffold2046-snap-gene-0.44, maker-scaffold2278-augustus-gene-1.13,
maker-scaffold13571-augustus-gene-0.15, maker-scaffold2177-snap-gene-1.31, maker-scaffold1824-snap-gene-0.60, maker-scaffold7034-snap-gene-2.14, maker-scaffold11335-snap-gene-0.14, maker-scaffold1642-augustus-gene-1.17, maker-scaffold5289-augustus-gene-0.26, maker-scaffold4349-snap-gene-2.49, maker-scaffold5643-augustus-gene-1.31, augustus_masked-scaffold699-abinit-gene-3.8, maker-scaffold9167-augustus-gene-0.22, maker-scaffold8462-snap-gene-0.39, maker-scaffold6355-augustus-gene-0.5, maker-scaffold1798-snap-gene-0.54, maker-scaffold4515-augustus-gene-2.23, snap_masked-scaffold7822-abinit-gene-0.14, maker-scaffold6394-snap-gene-0.3, maker-scaffold15691-augustus-gene-0.16, snap_masked-scaffold2743-abinit-gene-1.23, maker-scaffold975-snap-gene-0.41, augustus_masked-scaffold895-abinit-gene-1.15, augustus_masked-scaffold1502-abinit-gene-0.1, maker-scaffold11106-snap-gene-1.14, snap_masked-scaffold1070-abinit-gene-1.14, maker-scaffold6812-augustus-gene-0.30,
maker-scaffold929-snap-gene-0.24, augustus_masked-scaffold2224-abinit-gene-2.2, snap_masked-scaffold11236-abinit-gene-0.17, maker-scaffold1916-snap-gene-0.53, maker-scaffold8520-augustus-gene-0.28, snap_masked-scaffold7923-abinit-gene-0.9, maker-scaffold2695-augustus-gene-0.29, maker-scaffold3686-snap-gene-0.14, snap_masked-scaffold5167-abinit-gene-0.14, maker-scaffold602-augustus-gene-0.37, maker-scaffold105-snap-gene-0.34, augustus_masked-scaffold2179-abinit-gene-1.0, maker-scaffold3770-augustus-gene-0.34, maker-scaffold8745-snap-gene-0.26, maker-scaffold2217-augustus-gene-0.35, snap_masked-scaffold822-abinit-gene-0.19, maker-scaffold553-snap-gene-1.41, augustus_masked-scaffold1732-abinit-gene-1.4, maker-scaffold981-snap-gene-1.38, maker-scaffold1302-augustus-gene-2.38, maker-scaffold1056-augustus-gene-1.30, maker-scaffold7707-augustus-gene-1.32, maker-scaffold966-snap-gene-0.34, maker-scaffold4599-snap-gene-1.43, augustus_masked-scaffold115-abinit-gene-2.9,
augustus_masked-scaffold17850-abinit-gene-0.0, maker-scaffold1098-augustus-gene-1.35, snap_masked-scaffold1456-abinit-gene-1.8, augustus_masked-scaffold3308-abinit-gene-0.3, maker-scaffold6388-snap-gene-0.23, augustus_masked-scaffold3453-abinit-gene-0.9, maker-scaffold1573-augustus-gene-1.28, maker-scaffold3958-augustus-gene-2.30, maker-scaffold4070-augustus-gene-0.18, snap_masked-scaffold174-abinit-gene-0.14, maker-scaffold3785-snap-gene-0.42, snap_masked-scaffold686-abinit-gene-0.38, maker-scaffold1365-snap-gene-2.37, maker-scaffold3494-augustus-gene-0.18, maker-scaffold387-snap-gene-0.42, maker-scaffold9273-snap-gene-0.26, maker-scaffold1535-snap-gene-0.18, maker-scaffold489-augustus-gene-1.54, maker-scaffold1852-augustus-gene-0.24, maker-scaffold688-augustus-gene-0.22, augustus_masked-scaffold559-abinit-gene-0.5, maker-scaffold2355-snap-gene-0.29, maker-scaffold1468-augustus-gene-0.35, maker-scaffold1346-snap-gene-0.60, maker-scaffold5391-augustus-gene-0.15,
augustus_masked-scaffold1523-abinit-gene-3.1, snap_masked-scaffold1017-abinit-gene-0.11, maker-scaffold11886-augustus-gene-0.11, maker-scaffold587-augustus-gene-2.28, snap_masked-scaffold2788-abinit-gene-1.22, snap_masked-scaffold14513-abinit-gene-0.0, maker-scaffold4937-augustus-gene-0.32, maker-scaffold1569-augustus-gene-0.17, snap_masked-scaffold7614-abinit-gene-0.7, maker-scaffold3400-augustus-gene-3.29, snap_masked-scaffold983-abinit-gene-0.17, maker-scaffold14396-augustus-gene-0.22, maker-scaffold1585-augustus-gene-0.37, maker-scaffold1508-augustus-gene-1.42, maker-scaffold1886-augustus-gene-1.43, maker-scaffold2563-augustus-gene-0.41, maker-scaffold2050-augustus-gene-0.44, maker-scaffold3413-augustus-gene-0.39, maker-scaffold13666-augustus-gene-0.45, maker-scaffold8269-augustus-gene-0.44, maker-scaffold957-snap-gene-0.46, maker-scaffold555-augustus-gene-0.39, maker-scaffold1418-augustus-gene-1.39, maker-scaffold5682-snap-gene-0.55, maker-scaffold3839-snap-gene-1.43,
maker-scaffold6101-snap-gene-0.22, maker-scaffold396-augustus-gene-1.29, maker-scaffold1774-snap-gene-0.46, maker-scaffold7170-augustus-gene-0.28, augustus_masked-scaffold252-abinit-gene-1.0, maker-scaffold6897-augustus-gene-1.14, snap_masked-scaffold1064-abinit-gene-3.6, maker-scaffold2865-augustus-gene-0.28, maker-scaffold8804-snap-gene-0.19, snap_masked-scaffold171-abinit-gene-1.25, augustus_masked-scaffold11450-abinit-gene-0.10, maker-scaffold2161-snap-gene-0.41, snap_masked-scaffold3842-abinit-gene-1.15, maker-scaffold3153-augustus-gene-1.34, maker-scaffold4482-augustus-gene-0.17, maker-scaffold2444-snap-gene-1.51, maker-scaffold12259-snap-gene-0.13, maker-scaffold3116-snap-gene-0.36, maker-scaffold10781-snap-gene-0.18, maker-scaffold8693-snap-gene-0.18, maker-scaffold1795-snap-gene-1.49, maker-scaffold3365-augustus-gene-2.29, maker-scaffold780-augustus-gene-0.30, snap_masked-scaffold7183-abinit-gene-0.10, augustus_masked-scaffold2449-abinit-gene-0.7,
maker-scaffold3519-augustus-gene-0.26, maker-scaffold3047-augustus-gene-1.12, augustus_masked-scaffold2506-abinit-gene-0.3, maker-scaffold7562-augustus-gene-0.32, maker-scaffold2498-augustus-gene-0.40, maker-scaffold14055-snap-gene-0.4, snap_masked-scaffold2085-abinit-gene-2.22, maker-scaffold1339-snap-gene-0.11, maker-scaffold313-augustus-gene-1.22, maker-scaffold3674-augustus-gene-1.31, augustus_masked-scaffold1813-abinit-gene-2.9, maker-scaffold1063-augustus-gene-1.16, snap_masked-scaffold10520-abinit-gene-0.5, snap_masked-scaffold214-abinit-gene-1.28, maker-scaffold105-snap-gene-1.60, maker-scaffold3227-augustus-gene-0.31, snap_masked-scaffold1109-abinit-gene-0.21, maker-scaffold2796-snap-gene-0.32, maker-scaffold5948-snap-gene-0.18, maker-scaffold5165-augustus-gene-0.16, maker-scaffold4134-snap-gene-0.24, augustus_masked-scaffold21433-abinit-gene-0.2, maker-scaffold4637-augustus-gene-1.25, maker-scaffold5242-snap-gene-0.31, augustus_masked-scaffold7705-abinit-gene-0.8,
maker-scaffold3283-augustus-gene-0.47, snap_masked-scaffold9647-abinit-gene-0.8, snap_masked-scaffold3722-abinit-gene-0.26, snap_masked-scaffold1280-abinit-gene-1.23, maker-scaffold150-augustus-gene-0.33, maker-scaffold260-snap-gene-0.34, maker-scaffold2360-augustus-gene-2.48, maker-scaffold2845-augustus-gene-0.39, maker-scaffold3449-snap-gene-0.36, maker-scaffold3255-snap-gene-0.50, maker-scaffold1403-augustus-gene-0.10, maker-scaffold3429-augustus-gene-0.32, maker-scaffold5892-augustus-gene-0.18, maker-scaffold1490-snap-gene-3.44, augustus_masked-scaffold1948-abinit-gene-0.10, augustus_masked-scaffold781-abinit-gene-5.11, maker-scaffold4826-snap-gene-0.34, maker-scaffold1287-augustus-gene-0.28, maker-scaffold11034-augustus-gene-0.30, maker-scaffold9543-snap-gene-0.40, maker-scaffold833-snap-gene-0.19, maker-scaffold1062-snap-gene-3.46, maker-scaffold2003-snap-gene-2.40, maker-scaffold2428-augustus-gene-0.38, maker-scaffold8782-augustus-gene-0.4,
maker-scaffold3712-snap-gene-2.40, maker-scaffold1210-snap-gene-0.30, snap_masked-scaffold12082-abinit-gene-0.12, maker-scaffold9182-augustus-gene-0.36, maker-scaffold4696-augustus-gene-2.29, maker-scaffold546-augustus-gene-0.38, maker-scaffold1325-snap-gene-1.57, snap_masked-scaffold624-abinit-gene-1.11, augustus_masked-scaffold3727-abinit-gene-0.11, snap_masked-scaffold5792-abinit-gene-0.26, maker-scaffold3116-snap-gene-1.53, maker-scaffold1405-augustus-gene-0.27, maker-scaffold4202-augustus-gene-0.12, maker-scaffold846-augustus-gene-0.21, maker-scaffold186-snap-gene-0.36, augustus_masked-scaffold1008-abinit-gene-1.3, snap_masked-scaffold3774-abinit-gene-2.11, maker-scaffold1419-snap-gene-0.37, snap_masked-scaffold3116-abinit-gene-2.20, maker-scaffold895-augustus-gene-1.51, maker-scaffold8186-snap-gene-0.50, snap_masked-scaffold8018-abinit-gene-1.18, maker-scaffold364-snap-gene-1.37, maker-scaffold287-snap-gene-0.45, maker-scaffold8270-snap-gene-0.53,
augustus_masked-scaffold20130-abinit-gene-0.0, maker-scaffold1758-augustus-gene-4.17, maker-scaffold5153-augustus-gene-0.51, maker-scaffold6229-snap-gene-0.68, snap_masked-scaffold4733-abinit-gene-0.28, snap_masked-scaffold955-abinit-gene-2.41, augustus_masked-scaffold885-abinit-gene-0.0, maker-scaffold1477-snap-gene-0.34, maker-scaffold159-augustus-gene-1.40, maker-scaffold4382-snap-gene-1.53, maker-scaffold200-snap-gene-0.39, maker-scaffold869-augustus-gene-0.26, maker-scaffold6753-snap-gene-0.53, maker-scaffold4009-augustus-gene-0.37, maker-scaffold2300-augustus-gene-0.40, maker-scaffold3288-augustus-gene-0.35, maker-scaffold21847-augustus-gene-0.3, snap_masked-scaffold5617-abinit-gene-2.12, augustus_masked-scaffold7349-abinit-gene-0.0, maker-scaffold3785-augustus-gene-0.39, maker-scaffold4317-snap-gene-0.4, maker-scaffold838-snap-gene-0.22, maker-scaffold2360-snap-gene-2.52, augustus_masked-scaffold13134-abinit-gene-0.0, maker-scaffold3285-snap-gene-0.42,
maker-scaffold155-augustus-gene-0.36, maker-scaffold233-snap-gene-1.31, maker-scaffold7174-snap-gene-0.43, maker-scaffold20-augustus-gene-1.44, maker-scaffold1823-snap-gene-1.27, maker-C8466239-snap-gene-0.3, maker-scaffold5362-augustus-gene-0.33, maker-scaffold2580-augustus-gene-0.27, maker-scaffold741-snap-gene-0.30, maker-C8479797-augustus-gene-0.2, maker-scaffold9013-snap-gene-0.29, maker-scaffold3409-snap-gene-0.14, maker-scaffold5421-augustus-gene-0.42, augustus_masked-scaffold2400-abinit-gene-1.2, maker-scaffold468-augustus-gene-1.22, maker-scaffold36-augustus-gene-0.38, maker-scaffold3724-snap-gene-0.64, maker-scaffold5948-snap-gene-0.17, maker-scaffold4872-snap-gene-0.23, maker-scaffold13942-augustus-gene-0.4, snap_masked-scaffold1860-abinit-gene-0.18, maker-scaffold461-augustus-gene-0.36, maker-scaffold1462-augustus-gene-1.10, snap_masked-scaffold12539-abinit-gene-0.4, maker-scaffold5243-snap-gene-0.22,
maker-scaffold3571-snap-gene-1.39, maker-scaffold7369-augustus-gene-0.32, maker-scaffold7030-augustus-gene-0.35, snap_masked-scaffold1098-abinit-gene-1.26, augustus_masked-scaffold803-abinit-gene-1.2, snap_masked-scaffold574-abinit-gene-1.18, maker-scaffold5153-augustus-gene-0.46, maker-scaffold4053-snap-gene-0.44, maker-scaffold4636-augustus-gene-0.20, maker-scaffold405-snap-gene-1.33, maker-scaffold15180-augustus-gene-0.2, maker-scaffold3765-snap-gene-0.43, maker-scaffold19368-augustus-gene-0.4, snap_masked-scaffold5486-abinit-gene-2.41, maker-scaffold7705-snap-gene-1.52, maker-scaffold2353-augustus-gene-0.22, maker-scaffold2950-snap-gene-0.34, maker-scaffold4654-snap-gene-0.31, maker-scaffold1052-augustus-gene-1.49, maker-scaffold3091-augustus-gene-1.37, snap_masked-scaffold2475-abinit-gene-0.14, maker-scaffold1749-snap-gene-0.28, maker-scaffold2802-augustus-gene-0.21, augustus_masked-scaffold15072-abinit-gene-0.3, maker-scaffold451-augustus-gene-0.37,
augustus_masked-C8545231-abinit-gene-0.0, maker-scaffold6192-augustus-gene-0.27, maker-scaffold713-snap-gene-1.15, maker-scaffold489-augustus-gene-2.51, maker-scaffold7613-snap-gene-0.44, augustus_masked-scaffold2057-abinit-gene-0.1, maker-scaffold3506-augustus-gene-0.31, augustus_masked-scaffold13669-abinit-gene-0.0, maker-scaffold489-augustus-gene-1.58, maker-scaffold3580-snap-gene-0.23, maker-scaffold525-augustus-gene-1.35, maker-scaffold18752-augustus-gene-0.9, maker-scaffold1948-augustus-gene-0.39, maker-scaffold7471-snap-gene-0.18, maker-scaffold3705-augustus-gene-2.39, maker-scaffold11212-snap-gene-0.29, maker-scaffold10538-snap-gene-0.26, snap_masked-scaffold5435-abinit-gene-0.19, snap_masked-scaffold738-abinit-gene-2.15, maker-scaffold1675-augustus-gene-1.13, maker-scaffold12316-snap-gene-0.1, augustus_masked-scaffold2224-abinit-gene-2.7, augustus_masked-scaffold8224-abinit-gene-0.1, maker-scaffold7713-augustus-gene-0.21, maker-scaffold4270-snap-gene-1.23,
maker-scaffold325-augustus-gene-0.18, maker-scaffold16214-snap-gene-0.12, maker-scaffold2443-augustus-gene-3.51, maker-scaffold1476-augustus-gene-0.37
